AGORA2 Butyricimonas virosa DSM 23226: Alanine and aspartate metabolism
Organism: Butyricimonas virosa DSM 23226
10 reactions and 13 genes.

1. Alanine dehydrogenase (EC 1.4.1.1) (ALAD_R)
   L-alanine + H2O + NAD+ <-> H+ + NADH + Ammonium + Pyruvate  (cytosol)
   Genes: g.207074.CDS.366

2. Alanine Racemase (ALAR), EC 5.1.1.1
   L-alanine <-> D-alanine  (cytosol)
   Genes: g.207074.CDS.494

3. D-alanine--D-alanine ligase (EC 6.3.2.4) (ALAALA)
   2 D-alanine + ATP -> ADP + D-Alanyl-D-alanine + H+ + phosphate  (cytosol)

4. N-Acetyl-L-Aspartate Amidohydrolase (NACASPAH), EC 3.5.1.15
   N-acetyl-L-aspartate(2-) + H2O -> Acetate + L-aspartate  (cytosol)
   Genes: g.207074.CDS.992

5. Argininosuccinate Synthase (ARGSS), EC 6.3.4.5
   L-aspartate + ATP + L-citrulline -> AMP + N(omega)-(L-Arginino)succinate + H+ + Diphosphate  (cytosol)
   Genes: g.207074.CDS.1592

6. Argininosuccinate Lyase (ARGSL), EC 4.3.2.1
   N(omega)-(L-Arginino)succinate <-> L-arginine + Fumarate  (cytosol)
   Genes: g.207074.CDS.1885

7. Asparagine Synthase (Glutamine-Hydrolysing) (ASNS1), EC 6.3.5.4
   L-aspartate + ATP + L-glutamine + H2O -> AMP + L-asparagine + L-glutamate + H+ + Diphosphate  (cytosol)
   Genes: g.207074.CDS.3432

8. L-Asparagine Amidohydrolase / Cyanoamino Acid Metabolism / Nitrogen Metabolism Ec:3.5.1.1 Ec:3.5.1.38 (r0127)
   L-asparagine + H2O -> L-aspartate + Ammonium  (cytosol)
   Genes: g.207074.CDS.1328 or g.207074.CDS.1276

9. L-aspartase (ASPT), EC 4.3.1.1
   L-aspartate -> Fumarate + Ammonium  (cytosol)
   Genes: g.207074.CDS.515

10. Aspartate Transaminase (ASPTA), EC 2.6.1.1
   2-Oxoglutarate + L-aspartate <-> L-glutamate + Oxaloacetate  (cytosol)
   Genes: g.207074.CDS.471 or g.207074.CDS.314 or g.207074.CDS.2188 or g.207074.CDS.520

Genes: g.207074.CDS.366, g.207074.CDS.494, g.207074.CDS.1885, g.207074.CDS.1592, g.207074.CDS.3432, g.207074.CDS.515, g.207074.CDS.471, g.207074.CDS.314, g.207074.CDS.2188, g.207074.CDS.520, g.207074.CDS.992, g.207074.CDS.1328, g.207074.CDS.1276